A KEGG organism pathway
Organism: Candidatus Blochmanniella vafra (Prokaryotes > Bacteria > Enterobacteria > Blochmanniella)
Projected from a reference pathway through KEGG orthologs, so not all of it need apply to this organism.

[Reaction sequence 1]
1) Pyruvate + Thiamin diphosphate => 2-(alpha-Hydroxyethyl)thiamine diphosphate. Pyruvate + Thiamin diphosphate <=> 2-(alpha-Hydroxyethyl)thiamine diphosphate + CO2 (R00014, EC 1.2.4.1). Catalysed by pyruvate dehydrogenase E1 component: aceE (BVAF_154).
2) 2-(alpha-Hydroxyethyl)thiamine diphosphate + Enzyme N6-(lipoyl)lysine <=> [Dihydrolipoyllysine-residue acetyltransferase] S-acetyldihydrolipoyllysine + Thiamin diphosphate (R03270, EC 1.2.4.1). Catalysed by pyruvate dehydrogenase E1 component: aceE.
3) [Dihydrolipoyllysine-residue acetyltransferase] S-acetyldihydrolipoyllysine => Acetyl-CoA + Enzyme N6-(dihydrolipoyl)lysine. Acetyl-CoA + Enzyme N6-(dihydrolipoyl)lysine <=> CoA + [Dihydrolipoyllysine-residue acetyltransferase] S-acetyldihydrolipoyllysine (R02569, EC 2.3.1.12). Catalysed by pyruvate dehydrogenase E2 component (dihydrolipoyllysine-residue acetyltransferase): aceF (BVAF_153).
* Alternative to steps 1-3: Pyruvate => Acetyl-CoA. Pyruvate + CoA + NAD+ <=> Acetyl-CoA + CO2 + NADH + H+ (R00209, EC 1.2.1.104). Catalysed by pyruvate dehydrogenase E1 component: aceE; dihydrolipoyl dehydrogenase: lpdA (BVAF_152); pyruvate dehydrogenase E2 component (dihydrolipoyllysine-residue acetyltransferase): aceF.
4) Enzyme N6-(dihydrolipoyl)lysine <=> Enzyme N6-(lipoyl)lysine. Enzyme N6-(dihydrolipoyl)lysine + NAD+ <=> Enzyme N6-(lipoyl)lysine + NADH + H+ (R07618, EC 1.8.1.4). Catalysed by dihydrolipoyl dehydrogenase: lpdA.

[Further reactions]
* Dihydrolipoylprotein <=> Lipoylprotein. Dihydrolipoylprotein + NAD+ <=> Lipoylprotein + NADH + H+ (R03815, EC 1.8.1.4). Catalysed by dihydrolipoyl dehydrogenase: lpdA.
* 2-Oxoglutarate + Thiamin diphosphate => 3-Carboxy-1-hydroxypropyl-ThPP. 2-Oxoglutarate + Thiamin diphosphate <=> 3-Carboxy-1-hydroxypropyl-ThPP + CO2 (R00621, EC 1.2.4.2). Catalysed by 2-oxoglutarate dehydrogenase E1 component: sucA (BVAF_333).
* 3-Carboxy-1-hydroxypropyl-ThPP + Enzyme N6-(lipoyl)lysine <=> [Dihydrolipoyllysine-residue succinyltransferase] S-succinyldihydrolipoyllysine + Thiamin diphosphate (R03316, EC 1.2.4.2). Catalysed by 2-oxoglutarate dehydrogenase E1 component: sucA.
* [Dihydrolipoyllysine-residue succinyltransferase] S-glutaryldihydrolipoyllysine => Enzyme N6-(dihydrolipoyl)lysine + Glutaryl-CoA. Glutaryl-CoA + Enzyme N6-(dihydrolipoyl)lysine <=> CoA + [Dihydrolipoyllysine-residue succinyltransferase] S-glutaryldihydrolipoyllysine (R02571, EC 2.3.1.61). Catalysed by 2-oxoglutarate dehydrogenase E2 component (dihydrolipoamide succinyltransferase): sucB (BVAF_334).
* [Dihydrolipoyllysine-residue succinyltransferase] S-succinyldihydrolipoyllysine => Succinyl-CoA + Enzyme N6-(dihydrolipoyl)lysine. Succinyl-CoA + Enzyme N6-(dihydrolipoyl)lysine <=> CoA + [Dihydrolipoyllysine-residue succinyltransferase] S-succinyldihydrolipoyllysine (R02570, EC 2.3.1.61). Catalysed by 2-oxoglutarate dehydrogenase E2 component (dihydrolipoamide succinyltransferase): sucB.
* (R)-Lipoate => Lipoyl-AMP. ATP + (R)-Lipoate <=> Diphosphate + Lipoyl-AMP (R07770, EC 6.3.1.20). Catalysed by lipoate---protein ligase: lplA (BVAF_360).
* Octanoic acid => [Lipoyl-carrier protein E2]-N6-octanoyl-L-lysine. ATP + Octanoic acid + Lipoyl-carrier protein E2 <=> [Lipoyl-carrier protein E2]-N6-octanoyl-L-lysine + AMP + Diphosphate (R12429, EC 6.3.1.20). Catalysed by lipoate---protein ligase: lplA.
* (R)-Lipoate => Lipoylprotein. ATP + (R)-Lipoate + Glycine cleavage system H <=> Lipoylprotein + AMP + Diphosphate (R12433, EC 6.3.1.20). Catalysed by lipoate---protein ligase: lplA.
* Dihydrolipoate => Dihydrolipoyl-AMP. ATP + Dihydrolipoate <=> Dihydrolipoyl-AMP + Diphosphate (R12434). Catalysed by lipoate---protein ligase: lplA.
* (R)-Lipoate => Enzyme N6-(lipoyl)lysine. ATP + (R)-Lipoate + Lipoyl-carrier protein E2 <=> Enzyme N6-(lipoyl)lysine + AMP + Diphosphate (R12449, EC 6.3.1.20). Catalysed by lipoate---protein ligase: lplA.

The pathway described above: Lipoic acid metabolism - Candidatus Blochmanniella vafra
KEGG pathway bva00785
Class: Metabolism > Metabolism of cofactors and vitamins

[Modules complete in this genome]
* Pyruvate oxidation, pyruvate => acetyl-CoA (M00307)
